Organism: Beta vulgaris
Source: MapMan bin assignment (PLAZA 5.0)

Genes assigned to this bin (1):
- EL10Ac2g04529

MapMan bin: Cytoskeleton organisation > plastid movement > WEB1-PMI2 actin filament reorganisation complex > component PMI2
Identifier: 20.5.7.2
Parent bin: Cytoskeleton organisation > plastid movement > WEB1-PMI2 actin filament reorganisation complex
